Organism: Punica granatum
Source: MapMan bin assignment (PLAZA 5.0)

Regulatory nucleoporin (1):
PGR102G0173

Cyclin-dependent kinase inhibitor (4):
PGR044G0041, PGR044G1405, PGR102G2181, PGR119G0321

MapMan bin: Multi-process regulation > Programmed Cell Death (PCD) system > CPR5-CKI signalling pathway
Identifier: 27.2.9
Parent bin: Multi-process regulation > Programmed Cell Death (PCD) system
Child terms with annotated genes: Multi-process regulation > Programmed Cell Death (PCD) system > CPR5-CKI signalling pathway > regulatory nucleoporin (CPR5) (1); Multi-process regulation > Programmed Cell Death (PCD) system > CPR5-CKI signalling pathway > cyclin-dependent kinase inhibitor (SIM) (4)
